Organism: Neomesorhizobium albiziae. Proteins placed by automatic annotation (unreviewed entries).

Sub-pathway: protoheme from protoporphyrin-IX
Step 1 of 1: protoporphyrin ferrochelatase (EC 4.98.1.1); coproporphyrin ferrochelatase (EC 4.99.1.9). Genes: hemH (SAMN04488498_107199, A0A1I4A7N1)
  heme b + 2 H(+) = protoporphyrin IX + Fe(2+) [RHEA:22584]
  Fe-coproporphyrin III + 2 H(+) = coproporphyrin III + Fe(2+) [RHEA:49572]

Pathway: protoheme biosynthesis (porphyrin-containing compound metabolism) in Neomesorhizobium albiziae.
